Multi-process regulation > SnRK1-kinase regulatory system > SnRK1-activating protein kinase (GRIK)
Brassica napus, MapMan bin assignment (PLAZA 5.0)

Identifier: 27.3.2
Parent bin: Multi-process regulation > SnRK1-kinase regulatory system

Genes assigned to this bin (3):
- C02p11590
- C09p53200
- A10p17740
